Butanoate metabolism - Amycolatopsis mediterranei S699
KEGG pathway amn00650
Organism: Amycolatopsis mediterranei S699 (Prokaryotes > Bacteria > Actinomycetota > Amycolatopsis)
The steps and any description are KEGG's general ones. This genome's genes are matched to them by orthology.
Class: Metabolism > Carbohydrate metabolism

GABA (gamma-Aminobutyrate) shunt (module M00027, complete in this genome)
(1) L-Glutamate => 4-Aminobutanoate. L-Glutamate <=> 4-Aminobutanoate + CO2 (R00261, EC 4.1.1.15). Catalysed by glutamate decarboxylase: RAM_45505.
(2) 4-Aminobutanoate <=> Succinate semialdehyde. 4-Aminobutanoate + 2-Oxoglutarate <=> Succinate semialdehyde + L-Glutamate (R01648, EC 2.6.1.19). Catalysed by 4-aminobutyrate aminotransferase: RAM_00975, RAM_40485; 4-aminobutyrate aminotransferase / (S)-3-amino-2-methylpropionate transaminase / 5-aminovalerate transaminase: RAM_06070.
(3) Succinate semialdehyde => Succinate. Succinate semialdehyde + NAD+ + H2O <=> Succinate + NADH + H+ (R00713, EC 1.2.1.16). Catalysed by succinate-semialdehyde dehydrogenase / glutarate-semialdehyde dehydrogenase: gabD2 (RAM_12585), RAM_19560, gabD2 (RAM_20945), RAM_30345, RAM_40480. Alternatively: Succinate semialdehyde + NADP+ + H2O <=> Succinate + NADPH + H+ (R00714, EC 1.2.1.16, 1.2.1.79). Catalysed by succinate-semialdehyde dehydrogenase / glutarate-semialdehyde dehydrogenase: gabD2, RAM_19560, RAM_30345, RAM_40480.

Ketone body biosynthesis, acetyl-CoA => acetoacetate/3-hydroxybutyrate/acetone (module M00088, partly present)
(1) Acetyl-CoA <=> Acetoacetyl-CoA. 2 Acetyl-CoA <=> CoA + Acetoacetyl-CoA (R00238, EC 2.3.1.9). Catalysed by acetyl-CoA C-acetyltransferase: RAM_08015, RAM_12985, RAM_35680, RAM_36985, RAM_40565, RAM_41655, RAM_47360.
(2) Acetoacetyl-CoA + Acetyl-CoA => (S)-3-Hydroxy-3-methylglutaryl-CoA. Reaction R01978. No gene is listed for this step.
(3) (S)-3-Hydroxy-3-methylglutaryl-CoA => Acetoacetate + Acetyl-CoA. (S)-3-Hydroxy-3-methylglutaryl-CoA <=> Acetyl-CoA + Acetoacetate (R01360, EC 4.1.3.4). Catalysed by hydroxymethylglutaryl-CoA lyase: RAM_04965, RAM_07420.
(4) Acetoacetate <=> (R)-3-Hydroxybutanoate. (R)-3-Hydroxybutanoate + NAD+ <=> Acetoacetate + NADH + H+ (R01361, EC 1.1.1.30). Catalysed by 3-hydroxybutyrate dehydrogenase: RAM_30535.
(5) From the product of step 3: Acetoacetate => Acetone. Acetoacetate <=> Acetone + CO2 (R01366, EC 4.1.1.4). Catalysed by acetoacetate decarboxylase: RAM_32650.

Further reactions
- Acetoacetate => Acetoacetyl-CoA. ATP + Acetoacetate + CoA <=> AMP + Diphosphate + Acetoacetyl-CoA (R01357, EC 6.2.1.16). Catalysed by acetoacetyl-CoA synthetase: RAM_01385, RAM_16625.
- Propan-2-ol <=> Acetone. Propan-2-ol + NAD+ <=> Acetone + NADH + H+ (R10703, EC 1.1.1.-). Catalysed by NAD+-dependent secondary alcohol dehydrogenase Adh1: RAM_22045.
- Succinate <=> Fumarate. Quinone + Succinate <=> Hydroquinone + Fumarate (R02164, EC 1.3.5.1). Catalysed by succinate dehydrogenase flavoprotein subunit: sdhA (RAM_04340), sdhA (RAM_11965), sdhA (RAM_16370); succinate dehydrogenase iron-sulfur subunit: RAM_04335, RAM_11970, RAM_16375; succinate dehydrogenase cytochrome b subunit: RAM_04350, RAM_16365; succinate dehydrogenase membrane anchor subunit: RAM_04345.
- (R)-Malate <=> Pyruvate. (R)-Malate + NAD+ <=> Pyruvate + CO2 + NADH + H+ (R00215, EC 1.1.1.83). Catalysed by tartrate dehydrogenase/decarboxylase / D-malate dehydrogenase: RAM_40475.
- Pyruvate => (S)-2-Acetolactate. (S)-2-Acetolactate + CO2 <=> 2 Pyruvate (R00226, EC 2.2.1.6). Catalysed by acetolactate synthase I/II/III large subunit: RAM_01730, RAM_08560, RAM_13320, RAM_15345, RAM_40400, RAM_40515; acetolactate synthase I/III small subunit: ilvH (RAM_08565).
- (R)-Acetoin <=> (R,R)-Butane-2,3-diol. (R,R)-Butane-2,3-diol + NAD+ <=> (R)-Acetoin + NADH + H+ (R02946, EC 1.1.1.4). Catalysed by (R,R)-butanediol dehydrogenase / meso-butanediol dehydrogenase / diacetyl reductase: RAM_36565.
- Diacetyl => (R)-Acetoin. (R)-Acetoin + NAD+ <=> Diacetyl + NADH + H+ (R02855, EC 1.1.1.303). Catalysed by (R,R)-butanediol dehydrogenase / meso-butanediol dehydrogenase / diacetyl reductase: RAM_36565.
- Pyruvate => Acetyl-CoA. 2 Reduced ferredoxin + Acetyl-CoA + CO2 + 2 H+ <=> 2 Oxidized ferredoxin + Pyruvate + CoA (R01196, EC 1.2.7.11). Catalysed by 2-oxoglutarate/2-oxoacid ferredoxin oxidoreductase subunit alpha: RAM_02775; 2-oxoglutarate/2-oxoacid ferredoxin oxidoreductase subunit beta: RAM_02770.
- Butanal => Butanoyl-CoA. Butanal + CoA + NAD+ <=> Butanoyl-CoA + NADH + H+ (R01172, EC 1.2.1.10). Catalysed by acetaldehyde dehydrogenase: RAM_21490.
- Crotonoyl-CoA <=> (S)-3-Hydroxybutanoyl-CoA. (S)-3-Hydroxybutanoyl-CoA <=> Crotonoyl-CoA + H2O (R03026, EC 4.2.1.150, 4.2.1.17). Catalysed by enoyl-CoA hydratase: RAM_02780, RAM_08195; short-chain-enoyl-CoA hydratase: RAM_19670; 3-hydroxyacyl-CoA dehydrogenase / enoyl-CoA hydratase / 3-hydroxybutyryl-CoA epimerase: RAM_40560.
- (S)-3-Hydroxybutanoyl-CoA <=> Acetoacetyl-CoA. (S)-3-Hydroxybutanoyl-CoA + NAD+ <=> Acetoacetyl-CoA + NADH + H+ (R01975, EC 1.1.1.35). Catalysed by 3-hydroxyacyl-CoA dehydrogenase / enoyl-CoA hydratase / 3-hydroxybutyryl-CoA epimerase: RAM_40560.
- (S)-3-Hydroxybutanoyl-CoA <=> Acetoacetyl-CoA. (S)-3-Hydroxybutanoyl-CoA + NADP+ <=> Acetoacetyl-CoA + NADPH + H+ (R01976, EC 1.1.1.157). Catalysed by 3-hydroxybutyryl-CoA dehydrogenase: RAM_20695, RAM_24255, RAM_37395, RAM_39790, RAM_45845, RAM_46290.
- (S)-3-Hydroxybutanoyl-CoA <=> (R)-3-Hydroxybutanoyl-CoA (R03276, EC 5.1.2.3). Catalysed by 3-hydroxyacyl-CoA dehydrogenase / enoyl-CoA hydratase / 3-hydroxybutyryl-CoA epimerase: RAM_40560.
- Crotonoyl-CoA => Butanoyl-CoA. Butanoyl-CoA + NADP+ <=> Crotonoyl-CoA + NADPH + H+ (R09738, EC 1.3.1.86). Catalysed by crotonyl-CoA reductase: RAM_07995.
- (R)-3-Hydroxybutanoyl-CoA <=> Poly-beta-hydroxybutyrate. n (R)-3-Hydroxybutanoyl-CoA <=> Poly-beta-hydroxybutyrate + n CoA (R04254, EC 2.3.1.304). Catalysed by poly[(R)-3-hydroxyalkanoate] polymerase subunit PhaC: RAM_33170, RAM_40675.
- Maleic acid <=> Fumarate (R01087, EC 5.2.1.1). Catalysed by maleate isomerase: RAM_40455.
- 2-Hydroxyglutarate <=> 2-Hydroxyglutaryl-CoA. Acetyl-CoA + 2-Hydroxyglutarate <=> Acetate + 2-Hydroxyglutaryl-CoA (R04000, EC 2.8.3.12). Catalysed by glutaconate CoA-transferase, subunit A: RAM_09425; glutaconate CoA-transferase, subunit B: RAM_09430.
- meso-2,3-Butanediol <=> (S)-Acetoin. meso-2,3-Butanediol + NAD+ <=> (S)-Acetoin + NADH + H+ (R10504, EC 1.1.1.-). Catalysed by (R,R)-butanediol dehydrogenase / meso-butanediol dehydrogenase / diacetyl reductase: RAM_36565.
- Propane => Propan-2-ol. Propane + NADH + H+ + Oxygen <=> Propan-2-ol + NAD+ + H2O (R10702, EC 1.14.13.227). Catalysed by propane 2-monooxygenase large subunit: RAM_22015; propane 2-monooxygenase small subunit: RAM_22025; propane monooxygenase reductase component: RAM_22020; propane monooxygenase coupling protein: RAM_22030.

Modules complete in this genome
- GABA (gamma-Aminobutyrate) shunt (M00027)
